Organism: Brassica oleracea
Source: MapMan bin assignment (PLAZA 5.0)

Genes assigned to this bin (2):
- BolC2t08959H
- BolC6t38642H

MapMan bin: RNA processing > RNA 3'-end processing > mRNA polyadenylation > Cleavage Stimulatory Factor (CstF) complex > component CstF64/Rna15
Identifier: 16.3.1.3.2
Parent bin: RNA processing > RNA 3'-end processing > mRNA polyadenylation > Cleavage Stimulatory Factor (CstF) complex
